One subsystem of AGORA2 Bacillus velezensis AS433, a genome-scale metabolic model of Bacillus velezensis AS433, version 2.01: 15 reactions and 13 genes.

1. L-aspartate oxidase, EC 1.4.3.16
   L-aspartate + H2O + O2 -> Hydrogen peroxide + Ammonium + Oxaloacetate  (cytosol)
   Genes: Bacillus_velezensis_AS433__.RAST.CDS.2665

2. L-aspartate oxidase, EC 1.4.3.16
   L-aspartate + Fumarate -> H+ + Iminoaspartate + Succinate  (cytosol)

3. quinolinate synthase, EC 4.1.99.-
   Dihydroxyacetone phosphate + Iminoaspartate -> 2 H2O + phosphate + quinolinate(2-)  (cytosol)
   Genes: Bacillus_velezensis_AS433__.RAST.CDS.2663

4. Nicotinate-Nucleotide Diphosphorylase (Carboxylating), EC 2.4.2.19
   2 H+ + 5-Phospho-alpha-D-ribose 1-diphosphate + quinolinate(2-) -> CO2 + Nicotinate D-ribonucleotide + Diphosphate  (cytosol)
   Genes: Bacillus_velezensis_AS433__.RAST.CDS.2664

5. Nicotinate-Nucleotide Adenylyltransferase, EC 2.7.7.1, 2.7.7.18
   ATP + H+ + Nicotinate D-ribonucleotide -> Deamino-NAD+ + Diphosphate  (cytosol)
   Genes: Bacillus_velezensis_AS433__.RAST.CDS.2554

6. NAD synthase (nh3), EC 6.3.1.5, 6.3.5.1
   ATP + Deamino-NAD+ + Ammonium -> AMP + H+ + NAD+ + Diphosphate  (cytosol)
   Genes: Bacillus_velezensis_AS433__.RAST.CDS.298

7. Nicotinate-nucleotide dimethylbenzimidazole phosphoribosyltransferase, EC 2.4.2.21
   5,6-Dimethylbenzimidazole + Nicotinate D-ribonucleotide -> N1-(5-Phospho-alpha-D-ribosyl)-5,6-dimethylbenzimidazole + H+ + Nicotinate  (cytosol)

8. NAPRTase, EC 2.4.2.11
   H+ + Nicotinate + 5-Phospho-alpha-D-ribose 1-diphosphate -> Nicotinate D-ribonucleotide + Diphosphate  (cytosol)
   Genes: Bacillus_velezensis_AS433__.RAST.CDS.3051

9. Nicotinate D-Ribonucleotide Phosphohydrolase, EC 3.1.3.-, 3.1.3.5
   H2O + Nicotinate D-ribonucleotide -> Nicotinate D-ribonucleoside + phosphate  (cytosol)
   Genes: Bacillus_velezensis_AS433__.RAST.CDS.933 or Bacillus_velezensis_AS433__.RAST.CDS.798

10. nucleotide phosphatase, EC 2.4.2.1
   H+ + Nicotinate + alpha-D-Ribose 1-phosphate <-> Nicotinate D-ribonucleoside + phosphate  (cytosol)
   Genes: Bacillus_velezensis_AS433__.RAST.CDS.2083 or Bacillus_velezensis_AS433__.RAST.CDS.2310 or Bacillus_velezensis_AS433__.RAST.CDS.184

11. L-aspartate oxidase, EC 1.4.3.16
   L-aspartate + O2 -> Hydrogen peroxide + H+ + Iminoaspartate  (cytosol)
   Genes: Bacillus_velezensis_AS433__.RAST.CDS.2665

12. NAD Kinase, EC 2.7.1.23
   ATP + NAD+ -> ADP + H+ + NADP+  (cytosol)
   Genes: Bacillus_velezensis_AS433__.RAST.CDS.1168

13. NAD kinase (dTTP), EC 2.7.1.23
   dTTP + NAD+ -> dTDP + H+ + NADP+  (cytosol)
   Genes: Bacillus_velezensis_AS433__.RAST.CDS.1168

14. Purine-Nucleoside Phosphorylase, EC 2.4.2.-, 2.4.2.1
   phosphate + N-Ribosylnicotinamide <-> H+ + Nicotinamide + alpha-D-Ribose 1-phosphate  (cytosol)
   Genes: (Bacillus_velezensis_AS433__.RAST.CDS.2310 or Bacillus_velezensis_AS433__.RAST.CDS.2083 or Bacillus_velezensis_AS433__.RAST.CDS.184) or Bacillus_velezensis_AS433__.RAST.CDS.2310

15. nicotinamidase, EC 3.5.1.19
   H2O + Nicotinamide -> Nicotinate + Ammonium  (cytosol)
   Genes: Bacillus_velezensis_AS433__.RAST.CDS.3052

Genes: Bacillus_velezensis_AS433__.RAST.CDS.2665, Bacillus_velezensis_AS433__.RAST.CDS.1168, Bacillus_velezensis_AS433__.RAST.CDS.298, Bacillus_velezensis_AS433__.RAST.CDS.3051, Bacillus_velezensis_AS433__.RAST.CDS.3052, Bacillus_velezensis_AS433__.RAST.CDS.2554, Bacillus_velezensis_AS433__.RAST.CDS.2664, Bacillus_velezensis_AS433__.RAST.CDS.2083, Bacillus_velezensis_AS433__.RAST.CDS.2310, Bacillus_velezensis_AS433__.RAST.CDS.184, Bacillus_velezensis_AS433__.RAST.CDS.933, Bacillus_velezensis_AS433__.RAST.CDS.798, Bacillus_velezensis_AS433__.RAST.CDS.2663

Subsystem: NAD metabolism